Organism: Nonomuraea wenchangensis. Proteins placed by automatic annotation (unreviewed entries).

Sub-pathway: L-seryl-tRNA(Sec) from L-serine and tRNA(Sec)
Step 1 of 1: serine--tRNA ligase (EC 6.1.1.11). Genes: serS (SAMN05421811_104131, A0A1I0H5M9)
  tRNA(Sec) + L-serine + ATP = L-seryl-tRNA(Sec) + AMP + diphosphate + H(+) [RHEA:42580]
  tRNA(Ser) + L-serine + ATP = L-seryl-tRNA(Ser) + AMP + diphosphate + H(+) [RHEA:12292]

Sub-pathway: selenocysteinyl-tRNA(Sec) from L-seryl-tRNA(Sec) (bacterial route)
Step 1 of 1: L-seryl-tRNA(Sec) selenium transferase (EC 2.9.1.1). Genes: selA (SAMN05421811_11235, A0A1I0L4D1)
  L-seryl-tRNA(Sec) + selenophosphate + H(+) = L-selenocysteinyl-tRNA(Sec) + phosphate [RHEA:22728]

Pathway: selenocysteinyl-tRNA(Sec) biosynthesis (aminoacyl-trna biosynthesis) in Nonomuraea wenchangensis.
